L-cysteine biosynthesis in Aureobasidium namibiae CBS 147.97

Class: Amino-acid biosynthesis. Proteins placed by automatic annotation (unreviewed entries).

Sub-pathway: L-cysteine from L-homocysteine and L-serine
Step 1 of 2: cystathionine beta-synthase (EC 4.2.1.22). Genes: M436DRAFT_81149 (A0A074WKQ9)
  L-homocysteine + L-serine = L,L-cystathionine + H2O [RHEA:10112]
